Organism: Streptococcus ictaluri 707-05. Proteins placed by automatic annotation (unreviewed entries).

Member: phosphatidylglycerol--prolipoprotein diacylglyceryl transferase (EC 2.5.1.145). Genes: lgt (STRIC_2466, G5K258)
  L-cysteinyl-[prolipoprotein] + a 1,2-diacyl-sn-glycero-3-phospho-(1'-sn-glycerol) = an S-1,2-diacyl-sn-glyceryl-L-cysteinyl-[prolipoprotein] + sn-glycerol 1-phosphate + H(+) [RHEA:56712]

Pathway: lipoprotein biosynthesis (diacylglyceryl transfer) (protein modification) in Streptococcus ictaluri 707-05.
